EMBL GEMs Gillisia marina CBA3202: Transport, Outer Membrane
Organism: Gillisia marina CBA3202
20 reactions and 5 genes.
The model file names no subsystems; reactions are grouped by the subsystem or pathway that their identifiers have in BiGG, VMH, KEGG or MetaCyc, so a group may be only a fragment of its pathway.

reaction | equation | compartment | EC | gene rule | PMID
2-oxobutanoate transport via diffusion (extracellular to periplasm) | 2-Oxobutanoate [extracellular space] <-> 2-Oxobutanoate [periplasm] | several | - | WP_010227400.1 | -
3OXOADPt LPAREN ex RPAREN | 3-Oxoadipate [extracellular space] <-> 3-Oxoadipate [periplasm] | several | - | - | -
Fatty acid (dodecanoate) transport via facilitated irreversible diffusion (extracellular to periplasm) | Dodecanoate (n-C12:0) [extracellular space] -> Dodecanoate (n-C12:0) [periplasm] | several | - | WP_010228033.1 | -
Fe-enterobactin transport via ton system (extracellular) | Fe-enterobactin [extracellular space] + H+ [periplasm] -> H+ [cytosol] + Fe-enterobactin [periplasm] | several | - | - | -
Guanine transport via diffusion (extracellular to periplasm) | Guanine [extracellular space] <-> Guanine [periplasm] | several | - | WP_010227400.1 | -
Bicarbonate transport via diffusion (extracellular to periplasm) | Bicarbonate [extracellular space] <-> Bicarbonate [periplasm] | several | - | - | -
Hexadecanoate transport via facilitated irreversible diffusion (extracellular to periplasm) | Hexadecanoate (n-C16:0) [extracellular space] -> Hexadecanoate (n-C16:0) [periplasm] | several | - | WP_010228033.1 | -
Hexadecenoate transport via facilitated irreversible diffusion (extracellular to periplasm) | Hexadecenoate (n-C16:1) [extracellular space] -> Hexadecenoate (n-C16:1) [periplasm] | several | - | WP_010228033.1 | -
Isobutyrate transport via diffusion (extracellular to periplasm) | Isobutyrate [extracellular space] <-> Isobutyrate [periplasm] | several | - | WP_010227400.1 | -
KDO(2)-lipid IV A transport via vector (periplasm to extracellular) | KDO(2)-lipid IV(A) [periplasm] -> KDO(2)-lipid IV(A) [extracellular space] | several | - | - | -
Octadecanoate transport via facilitated irreversible diffusion (extracellular to periplasm) | Octadecanoate (n-C18:0) [extracellular space] -> Octadecanoate (n-C18:0) [periplasm] | several | - | WP_010228033.1 | -
Octadecenoate (n-C18:1) transport via facilitated irreversible diffusion (extracellular to periplasm) | Octadecenoate (n-C18:1) [extracellular space] -> Octadecenoate (n-C18:1) [periplasm] | several | - | WP_010228033.1 | -
Salmochelin S4 Fe III transport via ton system extracellular | H+ [periplasm] + Salmochelin-S4-Fe-III [extracellular space] -> H+ [cytosol] + Salmochelin-S4-Fe-III [periplasm] | several | - | - | -
Toluene  outer membrane porin transport | Toluene [extracellular space] <-> Toluene [periplasm] | several | - | WP_010227400.1 | -
Tetradecanoate transport via facilitated irreversible diffusion (extracellular to periplasm) | Tetradecanoate (n-C14:0) [extracellular space] -> Tetradecanoate (n-C14:0) [periplasm] | several | - | WP_010228033.1 | -
Tetradecenoate transport via facilitated irreversible diffusion (extracellular to periplasm) | Tetradecenoate (n-C14:1) [extracellular space] -> Tetradecenoate (n-C14:1) [periplasm] | several | - | WP_010228033.1 | -
Novobiocin transport via diffusion (extracellular to periplasm) | Novobiocin [extracellular space] <-> Novobiocin [periplasm] | several | - | none (spontaneous) | -
Novobiocin transport via TolC system | H+ [periplasm] + Novobiocin [periplasm] -> H+ [cytosol] + Novobiocin [extracellular space] | several | - | WP_010230288.1 and WP_010230291.1 and WP_010230348.1 | -
Rifampin transport via diffusion (extracellular to periplasm) | Rifampin [extracellular space] <-> Rifampin [periplasm] | several | - | none (spontaneous) | -
Rifampin transport via TolC system | H+ [periplasm] + Rifampin [periplasm] -> H+ [cytosol] + Rifampin [extracellular space] | several | - | WP_010230288.1 and WP_010230291.1 and WP_010230348.1 | -

Genes: WP_010227400.1, WP_010228033.1, WP_010230288.1, WP_010230291.1, WP_010230348.1